Organism: Trochodendron aralioides
Source: MapMan bin assignment (PLAZA 5.0)

Genes assigned to this bin (5):
TAR622G0835, TAR629G0472, TAR729G0003, TAR629G0188, TAR629G3184

MapMan bin: Lipid metabolism > lipid trafficking > fatty acid transporter (ABCA)
Identifier: 5.8.5
Parent bin: Lipid metabolism > lipid trafficking
